One subsystem of EMBL GEMs Marinobacter santoriniensis NKSG1, a genome-scale metabolic model of Marinobacter santoriniensis NKSG1: 10 reactions and 1 gene.
The model file names no subsystems; reactions are grouped by the subsystem or pathway that their identifiers have in BiGG, VMH, KEGG or MetaCyc, so a group may be only a fragment of its pathway.

- (R)-3-Hydroxydecanoyl-[acyl-carrier protein] + CoA <=> Acyl carrier protein + (R)-Hydroxydecanoyl-CoA in the cytosol. 3 Hydroxyacyl ACPCoA Transacylase, no gene assigned.
- (R)-3-Hydroxydodecanoyl-[acyl-carrier protein] + CoA <=> Acyl carrier protein + (R)-3-Hydroxydodecanoyl-CoA in the cytosol. 3 Hydroxyacyl ACPCoA Transacylase, no gene assigned.
- (R)-3-Hydroxytetradecanoyl-[acyl-carrier protein] + CoA <=> Acyl carrier protein + (R)-3-hydroxytetradecanoyl-coa in the cytosol. 3 Hydroxyacyl ACPCoA Transacylase, no gene assigned.
- (R)-3-Hydroxyhexanoyl-[acyl-carrier protein] + CoA <=> Acyl carrier protein + (R)-Hydroxyhexanoyl-CoA in the cytosol. 3 Hydroxyacyl ACPCoA Transacylase, no gene assigned.
- (R)-3-Hydroxyoctanoyl-[acyl-carrier protein] + CoA <=> Acyl carrier protein + (R)-Hydroxyoctanoyl-CoA in the cytosol. 3 Hydroxyacyl ACPCoA Transacylase, no gene assigned.
- 3-Oxooctanoyl-CoA + H+ + NADPH <=> NADP+ + (R)-Hydroxyoctanoyl-CoA in the cytosol. 3R  3 Hydroxyacyl CoANADP oxidoreductase (EC 1.1.1.36), encoded by WP_008938714.1.
- 3-Oxohexanoyl-CoA + H+ + NADPH <=> NADP+ + (R)-Hydroxyhexanoyl-CoA in the cytosol. 3R  3 Hydroxyacyl CoANADP oxidoreductase (EC 1.1.1.36), encoded by WP_008938714.1.
- 3-Oxotetradecanoyl-CoA + H+ + NADPH <=> NADP+ + (R)-3-hydroxytetradecanoyl-coa in the cytosol. 3R  3 Hydroxyacyl CoANADP oxidoreductase (EC 1.1.1.36), encoded by WP_008938714.1.
- 3-Oxododecanoyl-CoA + H+ + NADPH <=> NADP+ + (R)-3-Hydroxydodecanoyl-CoA in the cytosol. R  Hydroxyacyl CoANADP oxidoreductase, encoded by WP_008938714.1.
- 3-Oxodecanoyl-CoA + H+ + NADPH <=> NADP+ + (R)-Hydroxydecanoyl-CoA in the cytosol. 3R  3 Hydroxyacyl CoANADP oxidoreductase (EC 1.1.1.36), encoded by WP_008938714.1.

Subsystem: PHAs Metabolism